Organism: Oropetium thomaeum
Source: MapMan bin assignment (PLAZA 5.0)

Bifunctional and pyrophosphorylase (1):
Ot_Chr4_g21359

MapMan bin: Carbohydrate metabolism > nucleotide sugar biosynthesis > GDP-L-fucose biosynthesis > salvage biosynthesis
Identifier: 3.13.2.2
Parent bin: Carbohydrate metabolism > nucleotide sugar biosynthesis > GDP-L-fucose biosynthesis
Child terms with annotated genes: Carbohydrate metabolism > nucleotide sugar biosynthesis > GDP-L-fucose biosynthesis > salvage biosynthesis > bifunctional L-fucokinase and GDP-L-fucose pyrophosphorylase (1)
